Organism: Planococcus massiliensis. Proteins placed by automatic annotation (unreviewed entries).

Sub-pathway: 5-phospho-alpha-D-ribose 1-diphosphate from D-ribose 5-phosphate (route I)
Step 1 of 1: ribose-phosphate diphosphokinase (EC 2.7.6.1). Genes: prs_1 (BN1080_00025, A0A098EFQ6), prs_2 (BN1080_00422, A0A098EKH4)
  D-ribose 5-phosphate + ATP = 5-phospho-alpha-D-ribose 1-diphosphate + AMP + H(+) [RHEA:15609]

Not placed at a step:
Member: phosphopentomutase (EC 5.4.2.7). Genes: deoB (BN1080_01489, A0A098EL87)
  alpha-D-ribose 1-phosphate = D-ribose 5-phosphate [RHEA:18793]
  2-deoxy-alpha-D-ribose 1-phosphate = 2-deoxy-D-ribose 5-phosphate [RHEA:27658]

Pathway: 5-phospho-alpha-D-ribose 1-diphosphate biosynthesis (metabolic intermediate biosynthesis) in Planococcus massiliensis.
